One subsystem of AGORA2 Lachnospiraceae nov ERR1022478, a genome-scale metabolic model of Lachnospiraceae nov ERR1022478, version 2.01: 13 reactions and 9 genes.
Reactions are grouped by the subsystem they have in other AGORA2 strains.

1. L-aspartate oxidase, EC 1.4.3.16
   L-aspartate + H2O + O2 -> Hydrogen peroxide + Ammonium + Oxaloacetate  (cytoplasm)
   Genes: ERR1022478.contigs.RAST.CDS.579

2. L-aspartate oxidase, EC 1.4.3.16
   L-aspartate + Fumarate -> H+ + Iminoaspartate + Succinate  (cytoplasm)

3. quinolinate synthase, EC 4.1.99.-
   Dihydroxyacetone phosphate + Iminoaspartate -> 2 H2O + phosphate + quinolinate(2-)  (cytoplasm)
   Genes: ERR1022478.contigs.RAST.CDS.578

4. Nicotinate-Nucleotide Diphosphorylase (Carboxylating), EC 2.4.2.19
   2 H+ + 5-Phospho-alpha-D-ribose 1-diphosphate + quinolinate(2-) -> CO2 + Nicotinate D-ribonucleotide + Diphosphate  (cytoplasm)
   Genes: ERR1022478.contigs.RAST.CDS.580

5. Nicotinate-Nucleotide Adenylyltransferase, EC 2.7.7.1, 2.7.7.18
   ATP + H+ + Nicotinate D-ribonucleotide -> Deamino-NAD+ + Diphosphate  (cytoplasm)
   Genes: ERR1022478.contigs.RAST.CDS.1315

6. NAD synthase (nh3), EC 6.3.1.5, 6.3.5.1
   ATP + Deamino-NAD+ + Ammonium -> AMP + H+ + NAD+ + Diphosphate  (cytoplasm)
   Genes: ERR1022478.contigs.RAST.CDS.2726

7. NAD Synthase (Glutamine-Hydrolysing), EC 6.3.5.1
   ATP + Deamino-NAD+ + L-glutamine + H2O -> AMP + L-glutamate + H+ + NAD+ + Diphosphate  (cytoplasm)
   Genes: ERR1022478.contigs.RAST.CDS.2726

8. Nicotinate-nucleotide dimethylbenzimidazole phosphoribosyltransferase, EC 2.4.2.21
   5,6-Dimethylbenzimidazole + Nicotinate D-ribonucleotide -> N1-(5-Phospho-alpha-D-ribosyl)-5,6-dimethylbenzimidazole + H+ + Nicotinate  (cytoplasm)
   Genes: ERR1022478.contigs.RAST.CDS.1250

9. NAPRTase, EC 2.4.2.11
   H+ + Nicotinate + 5-Phospho-alpha-D-ribose 1-diphosphate -> Nicotinate D-ribonucleotide + Diphosphate  (cytoplasm)
   Genes: ERR1022478.contigs.RAST.CDS.763

10. L-aspartate oxidase, EC 1.4.3.16
   L-aspartate + O2 -> Hydrogen peroxide + H+ + Iminoaspartate  (cytoplasm)
   Genes: ERR1022478.contigs.RAST.CDS.579

11. NAD Kinase, EC 2.7.1.23
   ATP + NAD+ -> ADP + H+ + NADP+  (cytoplasm)
   Genes: ERR1022478.contigs.RAST.CDS.671

12. NAD kinase (dTTP), EC 2.7.1.23
   dTTP + NAD+ -> dTDP + H+ + NADP+  (cytoplasm)
   Genes: ERR1022478.contigs.RAST.CDS.671

13. nicotinamidase, EC 3.5.1.19
   H2O + Nicotinamide -> Nicotinate + Ammonium  (cytoplasm)
   Genes: ERR1022478.contigs.RAST.CDS.2631

Genes: ERR1022478.contigs.RAST.CDS.579, ERR1022478.contigs.RAST.CDS.671, ERR1022478.contigs.RAST.CDS.2726, ERR1022478.contigs.RAST.CDS.763, ERR1022478.contigs.RAST.CDS.2631, ERR1022478.contigs.RAST.CDS.1315, ERR1022478.contigs.RAST.CDS.1250, ERR1022478.contigs.RAST.CDS.580, ERR1022478.contigs.RAST.CDS.578

Subsystem: NAD metabolism